Cadherin signaling - Opisthorchis viverrini (Southeast Asian liver fluke)
KEGG pathway ovi04519
Organism: Opisthorchis viverrini (Southeast Asian liver fluke) (Eukaryotes > Animals > other Protostomes > Flatworms)
The steps and any description are KEGG's general ones. This genome's genes are matched to them by orthology.
Only part of this genome's gene assignments is listed here.

[Interactions and regulation (reference wiring, genes placed by orthology)]
- The complex of T265_01136 [ABI2] + T265_06996 [NCKAP1] + T265_13745 [CYFIP] activates T265_11759 [ARPC5] group (T265_11759 [ARPC5], T265_12580 [ARPC4], T265_15982 [ARPC4], T265_02272 [ARPC3], T265_01190 [ARPC1A_B], T265_14210 [ACTR3], T265_07205 [ACTR2], T265_11974 [ACTR2], T265_09441 [ARPC2], T265_09443 [ARPC2]).
- T265_11759 [ARPC5] group activates T265_00570 [ACTB_G1] group (T265_00570 [ACTB_G1], T265_00571 [ACTB_G1], T265_00572 [ACTB_G1], T265_05522 [ACTB_G1], T265_09499 [ACTB_G1], T265_09500 [ACTB_G1], T265_09501 [ACTB_G1], T265_09602 [ACTB_G1], T265_09603 [ACTB_G1], T265_11028 [ACTB_G1], T265_15320 [ACTB_G1]).
- T265_01780 [WNT2] activates T265_13579 [FZD5_8]/T265_05670 [FZD1_7].
- T265_13579 [FZD5_8]/T265_05670 [FZD1_7] activates T265_03534 [DVL].
- T265_03534 [DVL] inhibits the complex of T265_14531 [GSK3B] + T265_07915 [AXIN1]/T265_14407 [AXIN1].
- T265_06630 [CTNNB1] indirectly activates T265_06630 [CTNNB1].
- T265_06630 [CTNNB1] activates the complex of T265_05265 [TCF7L2] + T265_07671 [EP300]/T265_12104 [EP300].
- T265_14531 [GSK3B] inhibits T265_06630 [CTNNB1] by phosphorylation.
- T265_07915 [AXIN1]/T265_14407 [AXIN1] activates the complex of T265_14531 [GSK3B] + T265_01937 [CSNK1A] group (T265_01937 [CSNK1A], T265_07754 [CSNK1A], T265_14773 [CSNK1A], T265_15257 [CSNK1A]).
- T265_13813 [PTK2B] inhibits T265_11555 [RAC1]/T265_15799 [RAC1].
- T265_13813 [PTK2B] inhibits T265_14531 [GSK3B] by phosphorylation.
- T265_01193 [AJUBA] inhibits T265_03075 [LATS1_2].
- T265_14559 [AF6]/T265_02869 [ACTN1_4]/T265_07209 [ACTN1_4] binds T265_00570 [ACTB_G1] group.
- T265_04554 [EGFR] group (T265_04554 [EGFR], T265_07922 [EGFR], T265_12870 [EGFR], T265_13536 [EGFR]) indirectly activates T265_13175 [HRAS]/T265_14106 [KRAS].
- T265_12118 [MAP2K1] activates T265_01309 [ERK]/T265_13998 [ERK]/T265_16037 [ERK] by phosphorylation.
- The complex of T265_01136 [ABI2] + T265_06996 [NCKAP1] + T265_13745 [CYFIP] activates T265_11759 [ARPC5] group.
- T265_01780 [WNT2] activates T265_13579 [FZD5_8]/T265_05670 [FZD1_7].
- T265_13579 [FZD5_8]/T265_05670 [FZD1_7] indirectly activates T265_06630 [CTNNB1].
- T265_06630 [CTNNB1] activates the complex of T265_05265 [TCF7L2] + T265_07671 [EP300]/T265_12104 [EP300].
- T265_04520 [RHOA] group (T265_04520 [RHOA], T265_08991 [RHOA], T265_09132 [RHOA], T265_10340 [RHOA], T265_14719 [RHOA]) indirectly activates T265_08327 [JNK].
- T265_13579 [FZD5_8]/T265_05670 [FZD1_7] activates T265_03534 [DVL].
- T265_03534 [DVL] indirectly activates T265_11555 [RAC1]/T265_15799 [RAC1].
- T265_11555 [RAC1]/T265_15799 [RAC1] indirectly activates T265_08327 [JNK].

[Genes]
- T265_01780: hypothetical protein [K00182]
- T265_06630: hypothetical protein [K02105]
- T265_07915: hypothetical protein [K02157]
- T265_14407: hypothetical protein [K02157]
- T265_03534: hypothetical protein [K02353]
- T265_13579: hypothetical protein [K02375]
- T265_05670: hypothetical protein [K02432]
- T265_13175: hypothetical protein [K02833]
- T265_14531: hypothetical protein [K03083; EC 2.7.11.26]
- T265_04554: hypothetical protein [K04361; EC 2.7.10.1]
- T265_07922: hypothetical protein [K04361; EC 2.7.10.1]
- T265_12870: hypothetical protein [K04361; EC 2.7.10.1]
- T265_13536: hypothetical protein [K04361; EC 2.7.10.1]
- T265_09735: hypothetical protein [K04362; EC 2.7.10.1]
- T265_12118: hypothetical protein [K04368; EC 2.7.12.2]
- T265_01309: hypothetical protein [K04371; EC 2.7.11.24]
- T265_13998: hypothetical protein [K04371; EC 2.7.11.24]
- T265_16037: hypothetical protein [K04371; EC 2.7.11.24]
- T265_11555: hypothetical protein [K04392]
- T265_15799: hypothetical protein [K04392]
- T265_00829: hypothetical protein [K04393]
- T265_08327: hypothetical protein [K04440; EC 2.7.11.24]
- T265_04020: hypothetical protein [K04441; EC 2.7.11.24]
- T265_04336: hypothetical protein [K04441; EC 2.7.11.24]
- T265_05265: hypothetical protein [K04491]
- T265_07671: hypothetical protein [K04498; EC 2.3.1.48]
- T265_12104: hypothetical protein [K04498; EC 2.3.1.48]
- T265_05825: hypothetical protein [K04505; EC 3.4.23.-]
- T265_02990: hypothetical protein [K04510]
- T265_04520: hypothetical protein [K04513]
- T265_08991: hypothetical protein [K04513]
- T265_09132: hypothetical protein [K04513]
- T265_10340: hypothetical protein [K04513]
- T265_14719: hypothetical protein [K04513]
- T265_00570: hypothetical protein [K05692]
- T265_00571: hypothetical protein [K05692]
- T265_00572: hypothetical protein [K05692]
- T265_05522: hypothetical protein [K05692]
- T265_09499: hypothetical protein [K05692]
- T265_09500: hypothetical protein [K05692]
- T265_09501: hypothetical protein [K05692]
- T265_09602: hypothetical protein [K05692]
- T265_09603: hypothetical protein [K05692]
- T265_11028: hypothetical protein [K05692]
- T265_15320: hypothetical protein [K05692]
- T265_02869: hypothetical protein [K05699]
- T265_07209: hypothetical protein [K05699]
- T265_14559: hypothetical protein [K05702]
- T265_13745: hypothetical protein [K05749]
- T265_06996: hypothetical protein [K05750]
- T265_01136: hypothetical protein [K05751]
- T265_11759: hypothetical protein [K05754]
- T265_12580: hypothetical protein [K05755]
- T265_15982: hypothetical protein [K05755]
- T265_02272: hypothetical protein [K05756]
- T265_01190: hypothetical protein [K05757]
- T265_09441: hypothetical protein [K05758]
- T265_09443: hypothetical protein [K05758]
- T265_13813: hypothetical protein [K05871; EC 2.7.10.2]
- T265_04658: hypothetical protein [K06095]
- T265_07458: hypothetical protein [K06171]
- T265_00446: hypothetical protein [K06269; EC 3.1.3.16]
- T265_02881: hypothetical protein [K06269; EC 3.1.3.16]
- T265_03762: hypothetical protein [K06269; EC 3.1.3.16]
- T265_05025: hypothetical protein [K06269; EC 3.1.3.16]
- T265_08568: hypothetical protein [K06269; EC 3.1.3.16]
- T265_10243: hypothetical protein [K06269; EC 3.1.3.16]
- T265_10500: hypothetical protein [K06269; EC 3.1.3.16]
- T265_12540: hypothetical protein [K06269; EC 3.1.3.16]
- T265_13111: hypothetical protein [K06269; EC 3.1.3.16]
- T265_13657: hypothetical protein [K06269; EC 3.1.3.16]
- T265_15333: hypothetical protein [K06269; EC 3.1.3.16]
- T265_15800: hypothetical protein [K06269; EC 3.1.3.16]
- T265_14106: hypothetical protein [K07827]
- T265_03075: hypothetical protein [K08791; EC 2.7.11.1]
- T265_01937: hypothetical protein [K08957; EC 2.7.11.1]
- T265_07754: hypothetical protein [K08957; EC 2.7.11.1]
- T265_14773: hypothetical protein [K08957; EC 2.7.11.1]
- T265_15257: hypothetical protein [K08957; EC 2.7.11.1]
- T265_15070: hypothetical protein [K10359]
- T265_01193: hypothetical protein [K16682]
- T265_07205: hypothetical protein [K17260]
- T265_11974: hypothetical protein [K17260]
- T265_14210: hypothetical protein [K18584]
